Metabolic network rhea_KORCO of Korarchaeum cryptofilum (strain OPF8): one group of reactions.

- protein-L-isoaspartate(D-aspartate) O-methyltransferase: [protein]-L-isoaspartate alpha-methyl ester + S-adenosyl-L-homocysteine <=> [protein]-L-isoaspartate + S-adenosyl-L-methionine [generic compartment 1]. Genes: KCR_RS07435
- aspartate carbamoyltransferase: L-aspartate + carbamoyl phosphate <=> N-carbamoyl-L-aspartate + H(+) + phosphate [generic compartment 1]. Genes: pyrB

Group: Transferases: transferring one-carbon groups (EC 2.1)
